Central Metabolism in Mycobacterium fallax DSM 44179
Subsystem of EMBL GEMs Mycobacterium fallax DSM 44179, a genome-scale metabolic model of Mycobacterium fallax DSM 44179. It holds 3 reactions and 4 genes.
The model file names no subsystems; reactions are grouped by the subsystem or pathway that their identifiers have in BiGG, VMH, KEGG or MetaCyc, so a group may be only a fragment of its pathway.

reaction | equation | compartment | EC | gene rule | PMID
Isobutyryl-CoA mutase | Butanoyl-CoA <=> Isobutyryl-CoA | cytosol | 5.4.99.13 | - | -
3-oxoacid CoA-transferase (Succinyl-CoA: acetoacetate) | Acetoacetate + Succinyl-CoA => Acetoacetyl-CoA + Succinate | cytosol | 2.8.3.5 | WP_085094654.1 | -
Fumarate reductase / succinate dehydrogenase (irreversible) (periplasmic, membrane potential dissipating) | Menaquinone 8 [cytosol] + Succinate [cytosol] + 2 H+ [periplasm] => Fumarate [cytosol] + 2 H+ [cytosol] + Menaquinol 8 [cytosol] | several | - | WP_085099418.1 and WP_085099421.1 and WP_085099425.1 | -